EMBL GEMs Hippea alviniae EP5 r: Murein Recycling
Organism: Hippea alviniae EP5 r
22 reactions and 12 genes.
The model file names no subsystems; reactions are grouped by the subsystem or pathway that their identifiers have in BiGG, VMH, KEGG or MetaCyc, so a group may be only a fragment of its pathway.

reaction | equation | compartment | EC | gene rule | PMID
Murein D,D-endopeptidase (murein5px4p) (periplasm) | H2O + Two disacharide linked murein units, pentapeptide crosslinked tetrapeptide (A2pm->D-ala) (middle of chain) -> Two linked disacharide pentapeptide and tetrapeptide murein units (uncrosslinked, middle of chain) | periplasm | - | - | -
Murein L,D-endopeptidase (murein3px3p) (periplasm) | H2O + Two disacharide linked murein units, tripeptide crosslinked tripeptide (A2pm->A2pm) (middle of chain) -> Two linked disacharide tripeptide murein units (uncrosslinked, middle of chain) | periplasm | - | WP_022669840.1 or WP_022670265.1 or WP_022670266.1 or WP_022670780.1 or WP_081639332.1 or WP_081639362.1 | -
Murein lytic transglycosylase (murein3p3p) (periplasm) | Two linked disacharide tripeptide murein units (uncrosslinked, middle of chain) -> 2 N-Acetyl-D-glucosamine(anhydrous)N-Acetylmuramyl-tripeptide | periplasm | - | WP_081639312.1 or WP_081639313.1 or WP_081639350.1 | -
N-Acetyl-D-glucosamine(anhydrous)N-Acetylmuramyl-tripeptide amidase (periplasm) | N-Acetyl-D-glucosamine(anhydrous)N-Acetylmuramyl-tripeptide + H2O -> L-alanine-D-glutamate-meso-2,6-diaminoheptanedioate + N-Acetyl-D-glucosamine(anhydrous)N-Acetylmuramic acid | periplasm | - | WP_022671177.1 | -
Tripeptide (LalaDgluMdap) transport via ABC system (periplasm) | ATP [cytosol] + H2O [cytosol] + L-alanine-D-glutamate-meso-2,6-diaminoheptanedioate [periplasm] -> L-alanine-D-glutamate-meso-2,6-diaminoheptanedioate [cytosol] + ADP [cytosol] + H+ [cytosol] + Phosphate [cytosol] | several | - | - | -
UDP-N-acetylmuramate:L-alanyl-gamma-D-glutamyl-meso-diaminopimelate ligase | L-alanine-D-glutamate-meso-2,6-diaminoheptanedioate + ATP + UDP-N-acetylmuramate -> ADP + H+ + Phosphate + UDP-N-acetylmuramoyl-L-alanyl-D-gamma-glutamyl-meso-2,6-diaminopimelate | cytosol | - | - | -
GlcNAc-anhMurNAc tripeptide transport in via proton symport (periplasm) | N-Acetyl-D-glucosamine(anhydrous)N-Acetylmuramyl-tripeptide [periplasm] + H+ [periplasm] -> N-Acetyl-D-glucosamine(anhydrous)N-Acetylmuramyl-tripeptide [cytosol] + H+ [cytosol] | several | - | - | -
N-Acetyl-D-glucosamine(anhydrous)N-Acetylmuramyl-tripeptide amidase | N-Acetyl-D-glucosamine(anhydrous)N-Acetylmuramyl-tripeptide + H2O -> L-alanine-D-glutamate-meso-2,6-diaminoheptanedioate + N-Acetyl-D-glucosamine(anhydrous)N-Acetylmuramic acid | cytosol | - | WP_022671177.1 | -
N-Acetyl-D-glucosamine(anhydrous)N-Acetylmuramyl beta -1,4-N-acetylglucosaminidase | N-Acetyl-D-glucosamine(anhydrous)N-Acetylmuramic acid + H2O -> N-Acetyl-D-glucosamine + 1,6-anhydrous-N-Acetylmuramate | cytosol | - | WP_022670436.1 | -
N-acetylglucosamine kinase | N-Acetyl-D-glucosamine + ATP -> N-Acetyl-D-glucosamine 6-phosphate + ADP + H+ | cytosol | 2.7.1.59 | WP_026939586.1 | -
1,6-anhydrous-N-Acetylmuramate kinase | 1,6-anhydrous-N-Acetylmuramate + ATP + H2O -> N-acetylmuramate 6-phosphate + ADP + H+ | cytosol | - | - | -
N-Acetyl-D-glucosamine(anhydrous)N-Acetylmuramyl-tripeptide beta -1,4-N-acetylglucosaminidase | N-Acetyl-D-glucosamine(anhydrous)N-Acetylmuramyl-tripeptide + H2O -> N-Acetyl-D-glucosamine + 1,6-anhydrous-N-Acetylmuramyl-tripeptide | cytosol | - | WP_022670436.1 | -
Anhydrous-N-Acetylmuramyl-tripeptide amidase | 1,6-anhydrous-N-Acetylmuramyl-tripeptide + H2O -> L-alanine-D-glutamate-meso-2,6-diaminoheptanedioate + 1,6-anhydrous-N-Acetylmuramate | cytosol | - | WP_022671177.1 | -
Murein L,D-endopeptidase (murein5px3p) (periplasm) | H2O + Two disacharide linked murein units, pentapeptide corsslinked tripeptide (A2pm->A2pm) (middle of chain) -> Two linked disacharide pentapeptide and tripeptide murein units (uncrosslinked, middle of chain) | periplasm | - | WP_022669840.1 or WP_022670265.1 or WP_022670266.1 or WP_022670780.1 or WP_081639332.1 or WP_081639362.1 | -
Murein lytic transglycosylase (murein4p4p) (periplasm) | Two linked disacharide tetrapeptide murein units (uncrosslinked, middle of chain) -> 2 N-Acetyl-D-glucosamine(anhydrous)N-Acetylmuramyl-tetrapeptide | periplasm | - | WP_081639312.1 or WP_081639313.1 or WP_081639350.1 | -
N-Acetyl-D-glucosamine(anhydrous)N-Acetylmuramyl-tetrapeptide amidase (periplasm) | N-Acetyl-D-glucosamine(anhydrous)N-Acetylmuramyl-tetrapeptide + H2O -> L-alanine-D-glutamate-meso-2,6-diaminoheptanedioate-D-alanine + N-Acetyl-D-glucosamine(anhydrous)N-Acetylmuramic acid | periplasm | - | WP_022671177.1 | -
GlcNAc-anhMurNAc tetrapeptide transport in via proton symport (periplasm) | N-Acetyl-D-glucosamine(anhydrous)N-Acetylmuramyl-tetrapeptide [periplasm] + H+ [periplasm] -> N-Acetyl-D-glucosamine(anhydrous)N-Acetylmuramyl-tetrapeptide [cytosol] + H+ [cytosol] | several | - | - | -
N-Acetyl-D-glucosamine(anhydrous)N-Acetylmuramyl-tetrapeptide amidase | N-Acetyl-D-glucosamine(anhydrous)N-Acetylmuramyl-tetrapeptide + H2O -> L-alanine-D-glutamate-meso-2,6-diaminoheptanedioate-D-alanine + N-Acetyl-D-glucosamine(anhydrous)N-Acetylmuramic acid | cytosol | - | WP_022671177.1 | -
Tetrapeptide L,D-carboxypeptidase | L-alanine-D-glutamate-meso-2,6-diaminoheptanedioate-D-alanine + H2O -> L-alanine-D-glutamate-meso-2,6-diaminoheptanedioate + D-Alanine | cytosol | - | - | -
N-Acetyl-D-glucosamine(anhydrous)N-Acetylmuramyl-tetrapeptide beta -1,4-N-acetylglucosaminidase | N-Acetyl-D-glucosamine(anhydrous)N-Acetylmuramyl-tetrapeptide + H2O -> N-Acetyl-D-glucosamine + 1,6-anhydrous-N-Acetylmuramyl-tetrapeptide | cytosol | - | WP_022670436.1 | -
Anhydrous-N-Acetylmuramyl-tetrapeptide amidase | 1,6-anhydrous-N-Acetylmuramyl-tetrapeptide + H2O -> L-alanine-D-glutamate-meso-2,6-diaminoheptanedioate-D-alanine + 1,6-anhydrous-N-Acetylmuramate | cytosol | - | WP_022671177.1 | -
Murein lytic transglycosylase (murein4p3p) (periplasm) | Two linked disacharide tetrapeptide and tripeptide murein units (uncrosslinked, middle of chain) -> N-Acetyl-D-glucosamine(anhydrous)N-Acetylmuramyl-tripeptide + N-Acetyl-D-glucosamine(anhydrous)N-Acetylmuramyl-tetrapeptide | periplasm | - | WP_081639312.1 or WP_081639313.1 or WP_081639350.1 | -

Genes: WP_026939586.1, WP_022671177.1, WP_022670436.1, WP_022669840.1, WP_022670265.1, WP_022670266.1, WP_022670780.1, WP_081639332.1, WP_081639362.1, WP_081639312.1, WP_081639313.1, WP_081639350.1